Glycolysis in Natronorubrum thiooxidans

Class: Carbohydrate degradation. Proteins placed by automatic annotation (unreviewed entries).

Sub-pathway: D-glyceraldehyde 3-phosphate and glycerone phosphate from D-glucose
Step 2 of 4: glucose-6-phosphate isomerase (EC 5.3.1.9). Genes: pgi (SAMN05421752_102419, A0A1N7DPJ0)
  alpha-D-glucose 6-phosphate = beta-D-fructose 6-phosphate [RHEA:11816]

Sub-pathway: D-glyceraldehyde 3-phosphate from glycerone phosphate
Step 1 of 1: triose-phosphate isomerase (EC 5.3.1.1). Genes: tpiA (SAMN05421752_104274, A0A1N7EN27)
  D-glyceraldehyde 3-phosphate = dihydroxyacetone phosphate [RHEA:18585]

Sub-pathway: pyruvate from D-glyceraldehyde 3-phosphate
Step 1 of 5: glyceraldehyde-3-phosphate dehydrogenase (phosphorylating) (EC 1.2.1.12); glyceraldehyde-3-phosphate dehydrogenase (NAD(P)(+)) (phosphorylating) (EC 1.2.1.59). Genes: gap (SAMN05421752_13811, A0A1N7HAD3)
  D-glyceraldehyde 3-phosphate + phosphate + NAD(+) = (2R)-3-phospho-glyceroyl phosphate + NADH + H(+) [RHEA:10300]
  D-glyceraldehyde 3-phosphate + phosphate + NADP(+) = (2R)-3-phospho-glyceroyl phosphate + NADPH + H(+) [RHEA:10296]
Step 2 of 5: phosphoglycerate kinase (EC 2.7.2.3). Genes: pgk (SAMN05421752_10494, A0A1N7EH08)
  (2R)-3-phosphoglycerate + ATP = (2R)-3-phospho-glyceroyl phosphate + ADP [RHEA:14801]
Step 3 of 5: phosphoglycerate mutase (2,3-diphosphoglycerate-dependent) (EC 5.4.2.11); phosphoglycerate mutase (2,3-diphosphoglycerate-independent) (EC 5.4.2.12). Genes: gpmI (SAMN05421752_102388, A0A1N7DMV2)
  (2R)-2-phosphoglycerate = (2R)-3-phosphoglycerate [RHEA:15901]
Step 4 of 5: phosphopyruvate hydratase (EC 4.2.1.11). Genes: eno (SAMN05421752_101167, A0A1N7C7H6)
  (2R)-2-phosphoglycerate = phosphoenolpyruvate + H2O [RHEA:10164]
Step 5 of 5: pyruvate kinase (EC 2.7.1.40). Genes: SAMN05421752_10631 (A0A1N7F6W1)
  pyruvate + ATP = phosphoenolpyruvate + ADP + H(+) [RHEA:18157]
